A KEGG organism pathway
Organism: Oceanobacillus jeddahense (Prokaryotes > Bacteria > Bacilli > Oceanobacillus)
Genes are placed on KEGG's reference pathway by orthology. The organism may not use every step.
Only part of this genome's gene assignments is listed here.

[Reactions]
trans,trans-Farnesyl diphosphate => Presqualene diphosphate. 2 trans,trans-Farnesyl diphosphate <=> Diphosphate + Presqualene diphosphate (R00702, EC 2.5.1.21). Catalysed by farnesyl-diphosphate farnesyltransferase: NP439_04715.
Presqualene diphosphate => Squalene. Presqualene diphosphate + NADPH + H+ <=> Diphosphate + Squalene + NADP+ (R02872, EC 2.5.1.21). Catalysed by farnesyl-diphosphate farnesyltransferase: NP439_04715.

Name of this pathway: Sesquiterpenoid and triterpenoid biosynthesis - Oceanobacillus jeddahense
KEGG pathway ojd00909
Class: Metabolism > Metabolism of terpenoids and polyketides
